Tetrahydrofolate interconversion in Tortispora caseinolytica NRRL Y-17796

Class: One-carbon metabolism. Proteins placed by automatic annotation (unreviewed entries).

Member: glycine hydroxymethyltransferase (EC 2.1.2.1). Genes: CANCADRAFT_109062 (A0A1E4TFX7), CANCADRAFT_23607 (A0A1E4TJQ1)
  (6R)-5,10-methylene-5,6,7,8-tetrahydrofolate + glycine + H2O = (6S)-5,6,7,8-tetrahydrofolate + L-serine [RHEA:15481]
Member: methylenetetrahydrofolate dehydrogenase (NADP(+)) (EC 1.5.1.5); methenyltetrahydrofolate cyclohydrolase (EC 3.5.4.9); formate--tetrahydrofolate ligase (EC 6.3.4.3). Genes: CANCADRAFT_603 (A0A1E4TJX2)
  (6R)-5,10-methylene-5,6,7,8-tetrahydrofolate + NADP(+) = (6R)-5,10-methenyltetrahydrofolate + NADPH [RHEA:22812]
  (6R)-5,10-methenyltetrahydrofolate + H2O = (6R)-10-formyltetrahydrofolate + H(+) [RHEA:23700]
  (6S)-5,6,7,8-tetrahydrofolate + formate + ATP = (6R)-10-formyltetrahydrofolate + ADP + phosphate [RHEA:20221]
Other members. Genes: CANCADRAFT_128000 (A0A1E4TAE8), CANCADRAFT_30430 (A0A1E4TKA7)
